Carnitine metabolism in Oceanobacillus halophilus

Class: Amine and polyamine metabolism. Proteins placed by automatic annotation (unreviewed entries).

Member: carnitine 3-dehydrogenase (EC 1.1.1.108). Genes: D8M06_06475 (A0A495A5T3)
  carnitine + NAD(+) = 3-dehydrocarnitine + NADH + H(+) [RHEA:19265]
